# Predicted complex CCNB3-CCND1-CCND2-CCND3 and others
Organism: Homo sapiens
Complex Portal accession: CPX-20404

Components:
1. FGR (Tyrosine-protein kinase Fgr, UniProt P09769)
2. CCNO (Cyclin-O, UniProt P22674)
3. CCND1 (G1/S-specific cyclin-D1, UniProt P24385)
4. CCND2 (G1/S-specific cyclin-D2, UniProt P30279)
5. CCND3 (G1/S-specific cyclin-D3, UniProt P30281)
6. CDKN1A (Cyclin-dependent kinase inhibitor 1, UniProt P38936)
7. CCNB3 (G2/mitotic-specific cyclin-B3, UniProt Q8WWL7)

hu.MAP: huMAP3_06121.1
Evidence: machine learning method evidence used in automatic assertion (ECO:0008004)